Glycine biosynthesis in Chitinophaga ginsengisoli

Class: Amino-acid biosynthesis. Proteins placed by automatic annotation (unreviewed entries).

Sub-pathway: glycine from L-serine
Step 1 of 1: glycine hydroxymethyltransferase (EC 2.1.2.1). Genes: glyA (CLV42_103485, A0A2P8GHQ4)
  (6R)-5,10-methylene-5,6,7,8-tetrahydrofolate + glycine + H2O = (6S)-5,6,7,8-tetrahydrofolate + L-serine [RHEA:15481]
